Organism: Paenibacillus lemnae. Proteins placed by automatic annotation (unreviewed entries).

Sub-pathway: FMN from riboflavin (ATP route)
Step 1 of 1: riboflavin kinase (EC 2.7.1.26); FAD synthase (EC 2.7.7.2). Genes: HII30_10535 (A0A848M6F8)
  riboflavin + ATP = FMN + ADP + H(+) [RHEA:14357]
  FMN + ATP + H(+) = FAD + diphosphate [RHEA:17237]

Pathway: FMN biosynthesis (cofactor biosynthesis) in Paenibacillus lemnae.
